Organism: Chitinophaga oryziterrae. Proteins placed by automatic annotation (unreviewed entries).

Sub-pathway: L-threonine from L-aspartate
Step 1 of 5: aspartate kinase (EC 2.7.2.4). Genes: GO495_02125 (A0A6N8J2E6), GO495_24750 (A0A6N8JF62)
  L-aspartate + ATP = 4-phospho-L-aspartate + ADP [RHEA:23776]
Step 1 of 5: aspartate kinase (EC 2.7.2.4); homoserine dehydrogenase (EC 1.1.1.3). Genes: thrA (GO495_24900, A0A6N8JF93)
  L-aspartate + ATP = 4-phospho-L-aspartate + ADP [RHEA:23776]
  L-homoserine + NAD(+) = L-aspartate 4-semialdehyde + NADH + H(+) [RHEA:15757]
  L-homoserine + NADP(+) = L-aspartate 4-semialdehyde + NADPH + H(+) [RHEA:15761]
Step 2 of 5: aspartate-semialdehyde dehydrogenase (EC 1.2.1.11). Genes: asd (GO495_18615, A0A6N8JER2)
  L-aspartate 4-semialdehyde + phosphate + NADP(+) = 4-phospho-L-aspartate + NADPH + H(+) [RHEA:24284]
Step 3 of 5: homoserine dehydrogenase (EC 1.1.1.3). Genes: GO495_10405 (A0A6N8JA69)
  L-homoserine + NADP(+) = L-aspartate 4-semialdehyde + NADPH + H(+) [RHEA:15761]
Step 4 of 5: homoserine kinase (EC 2.7.1.39). Genes: thrB (GO495_24905, A0A6N8JHW0)
  L-homoserine + ATP = O-phospho-L-homoserine + ADP + H(+) [RHEA:13985]
Step 5 of 5: threonine synthase (EC 4.2.3.1). Genes: thrC (GO495_24910, A0A6N8JHL7)
  O-phospho-L-homoserine + H2O = L-threonine + phosphate [RHEA:10840]

Pathway: L-threonine biosynthesis (amino-acid biosynthesis) in Chitinophaga oryziterrae.
